FMN biosynthesis in Astyanax mexicanus

Class: Cofactor biosynthesis. Proteins placed by automatic annotation (unreviewed entries).

Sub-pathway: FMN from riboflavin (ATP route)
Step 1 of 1: riboflavin kinase (EC 2.7.1.26). Genes: ENSAMXG00000029233.1 (A0A3B1KFE5)
  riboflavin + ATP = FMN + ADP + H(+) [RHEA:14357]
